AGORA2 Stenotrophomonas maltophilia ATCC 19867: ROS detoxification
Organism: Stenotrophomonas maltophilia ATCC 19867
3 reactions and 15 genes.

1. Superoxide Dismutase, EC 1.15.1.1
   2 proton + 2 superoxide => Hydrogen peroxide + O2  (cytosol)
   Genes: (G370_RS0109810 or G370_RS0106890) or G370_RS0101570 or G370_RS0118560 or G370_RS0118565
   KEGG R00275; MetaNetX MNXR104498

2. hydrogen peroxide reductase (thioredoxin), EC 1.11.1.7
   Hydrogen peroxide + Reduced thioredoxin => 2 Water + Oxidized thioredoxin  (cytosol)
   Genes: G370_RS0106930 or G370_RS0106335 or G370_RS0108600 [WP_019660227.1] or G370_RS0113955 or trxA [G370_RS0112160] or G370_RS0111965 [WP_019660809.1] or G370_RS0103380 [WP_019659346.1] or G370_RS0113955 [WP_019661158.1]
   MetaNetX MNXR84323

3. Hydrogen-Peroxide:Hydrogen-Peroxide Oxidoreductase Ec:1.11.1.6
   2 Hydrogen peroxide => 2 Water + O2  (cytosol)
   Genes: (G370_RS0102855 or G370_RS0117865 or G370_RS0117865 [WP_019661812.1] or G370_RS0102855 [WP_010483232.1] or G370_RS0107450) or (G370_RS0107450 or G370_RS0102855 [WP_010483232.1] or G370_RS0117865 or G370_RS0117865 [WP_019661812.1] or G370_RS0102855)
   MetaNetX MNXR1045